# Pentose and glucuronate interconversions - Lactuca sativa (garden lettuce)
KEGG pathway lsv00040
Organism: Lactuca sativa (garden lettuce) (Eukaryotes > Plants > Eudicots > Daisy family)
Projected from a reference pathway through KEGG orthologs, so not all of it need apply to this organism.
Class: Metabolism > Carbohydrate metabolism

## Pectin degradation (module M00081, complete in this genome)
1. Pectin => Pectate. Pectin + n H2O <=> n Methanol + Pectate (R02362, EC 3.1.1.11). Catalysed by pectinesterase: LOC111888764 (111888764), LOC111895009 (111895009), LOC111899115 (111899115), PE11 (111890419), LOC111893940 (111893940), LOC111899589 (111899589), LOC111921000 (111921000), LOC111921008 (111921008), QRT1 (111919054), LOC111910127 (111910127), LOC111910372 (111910372), LOC111910373 (111910373), PME44 (111910407), LOC111910836 (111910836), LOC111910845 (111910845), LOC111910848 (111910848), LOC111908635 (111908635), LOC111908672 (111908672), LOC111905865 (111905865), LOC111904073 (111904073), LOC111906885 (111906885), LOC111906887 (111906887), LOC111906888 (111906888), LOC111906889 (111906889), LOC111910837 (111910837), LOC111917161 (111917161), LOC111917169 (111917169), LOC111917170 (111917170), LOC111917171 (111917171), LOC111899519 (111899519), LOC111901742 (111901742), LOC111901743 (111901743), LOC111901799 (111901799), LOC111878227 (111878227), LOC111879754 (111879754), LOC111881377 (111881377), LOC111882883 (111882883), LOC111882924 (111882924), LOC111884238 (111884238), LOC111884240 (111884240), LOC111888058 (111888058).
2. Pectate => Digalacturonate. Pectate + H2O <=> Digalacturonate + Pectate (R02360, EC 3.2.1.15). Catalysed by polygalacturonase: LOC111890231 (111890231), LOC111899469 (111899469), LOC111899470 (111899470), LOC111899471 (111899471), LOC111899473 (111899473), LOC111910209 (111910209), LOC111905462 (111905462), LOC111905464 (111905464), LOC111905458 (111905458), LOC111905459 (111905459), LOC111905461 (111905461), LOC111883176 (111883176), LOC111883183 (111883183), LOC111883181 (111883181), LOC111883179 (111883179), LOC111883177 (111883177), LOC111911939 (111911939), QRT2 (111893214), LOC111877799 (111877799), LOC111883084 (111883084), LOC111883178 (111883178), LOC111885622 (111885622), LOC111887389 (111887389), LOC128126603 (128126603), LOC128126604 (128126604), LOC128126605 (128126605), LOC128126606 (128126606).
3. Digalacturonate => D-Galacturonate. Digalacturonate + H2O <=> 2 D-Galacturonate (R07413, EC 3.2.1.67). Catalysed by galacturan 1,4-alpha-galacturonidase: LOC111918705 (111918705), LOC111910631 (111910631), LOC111902861 (111902861), LOC111902286 (111902286), LOC111902293 (111902293), LOC111902841 (111902841), LOC111902842 (111902842), LOC111902859 (111902859), LOC111902880 (111902880), LOC111902863 (111902863).

## UDP-GlcA biosynthesis, myo-inositol => GlcA => UDP-GlcA (module M00994, complete in this genome)
1. myo-Inositol => D-Glucuronate. myo-Inositol + Oxygen <=> D-Glucuronate + H2O (R01184, EC 1.13.99.1). Catalysed by inositol oxygenase: 111904660, 111918379.
2. D-Glucuronate <=> D-Glucuronate 1-phosphate. ATP + D-Glucuronate <=> ADP + D-Glucuronate 1-phosphate (R01476, EC 2.7.1.43). Catalysed by glucuronokinase: 111909947.
3. D-Glucuronate 1-phosphate <=> UDP-glucuronate. UTP + D-Glucuronate 1-phosphate <=> Diphosphate + UDP-glucuronate (R01381, EC 2.7.7.64). Catalysed by UDP-sugar pyrophosphorylase: USP (111901456).

## Further reactions
  UDP-glucose <=> UDP-glucuronate. UDP-glucose + H2O + 2 NAD+ <=> UDP-glucuronate + 2 NADH + 2 H+ (R00286, EC 1.1.1.22). Catalysed by UDPglucose 6-dehydrogenase: LOC111920074 (111920074), LOC111910490 (111910490), LOC111902261 (111902261), UGD1 (111879043), LOC111884936 (111884936).
  D-Glucuronate <=> L-Gulonate. L-Gulonate + NADP+ <=> D-Glucuronate + NADPH + H+ (R01481, EC 1.1.1.2). Catalysed by alcohol dehydrogenase (NADP+): LOC111898236 (111898236), LOC111896735 (111896735), LOC111890651 (111890651), LOC111890652 (111890652), LOC111890655 (111890655), LOC111914658 (111914658), LOC111917091 (111917091).
  Xylitol <=> D-Xylulose. Xylitol + NAD+ <=> D-Xylulose + NADH + H+ (R01896, EC 1.1.1.14). Catalysed by L-iditol 2-dehydrogenase: 111908261, 111903235, 111903237.
  D-Xylulose <=> D-Xylulose 5-phosphate. ATP + D-Xylulose <=> ADP + D-Xylulose 5-phosphate (R01639, EC 2.7.1.17). Catalysed by xylulokinase: XK-2 (111901334).
  D-Glucose 1-phosphate => UDP-glucose. UTP + D-Glucose 1-phosphate <=> Diphosphate + UDP-glucose (R00289, EC 2.7.7.64, 2.7.7.9). Catalysed by UTP--glucose-1-phosphate uridylyltransferase: 111890601, 111921844, 111883436; UDP-sugar pyrophosphorylase: USP.
  D-Xylose <=> D-Xylulose (R01432, EC 5.3.1.5). Catalysed by xylose isomerase: 111894796.
  Pectate => D-Galacturonate. Pectate + H2O <=> D-Galacturonate + Pectate (R01982, EC 3.2.1.15, 3.2.1.67). Catalysed by polygalacturonase: LOC111890231, LOC111899469, LOC111899470, LOC111899471, LOC111899473, LOC111910209, LOC111905462, LOC111905464, LOC111905458, LOC111905459, LOC111905461, LOC111883176, LOC111883183, LOC111883181, LOC111883179, LOC111883177, LOC111911939, QRT2, LOC111877799, LOC111883084, LOC111883178, LOC111885622, LOC111887389, LOC128126603, LOC128126604, LOC128126605, LOC128126606; galacturan 1,4-alpha-galacturonidase: LOC111918705, LOC111910631, LOC111902861, LOC111902286, LOC111902293, LOC111902841, LOC111902842, LOC111902859, LOC111902880, LOC111902863.
  Pectate => 4-(4-Deoxy-alpha-D-gluc-4-enuronosyl)-D-galacturonate. Pectate <=> 4-(4-Deoxy-alpha-D-gluc-4-enuronosyl)-D-galacturonate + Pectate (R02361, EC 4.2.2.2). Catalysed by pectate lyase: LOC111898613 (111898613), LOC111889416 (111889416), LOC111891352 (111891352), LOC111891358 (111891358), LOC111891359 (111891359), LOC111891989 (111891989), LOC111896046 (111896046), LOC111889964 (111889964), LOC111893813 (111893813), LOC111894160 (111894160), LOC111899285 (111899285), LOC111899294 (111899294), LOC111909907 (111909907), LOC111912236 (111912236), LOC111915917 (111915917), LOC111907681 (111907681), PMR6 (111913198), LOC111905586 (111905586), LOC111921586 (111921586), LOC111882518 (111882518), LOC111880239 (111880239), LOC111887437 (111887437), LOC111887452 (111887452), LOC111887544 (111887544), LOC111879584 (111879584).
  D-Ribulose 5-phosphate <=> D-Xylulose 5-phosphate (R01529, EC 5.1.3.1). Catalysed by ribulose-phosphate 3-epimerase: 111912179, 111912872, 111916739.
  D-Ribulose <=> D-Ribulose 5-phosphate. ATP + D-Ribulose <=> ADP + D-Ribulose 5-phosphate (R01526, EC 2.7.1.47). Catalysed by D-ribulokinase: LOC111879507 (111879507); D-ribulokinase: XK-1 (111904348).

## Modules complete in this genome
  Pectin degradation (M00081)
  UDP-GlcA biosynthesis, myo-inositol => GlcA => UDP-GlcA (M00994)
